Organism: Falsihalocynthiibacter arcticus. Proteins placed by automatic annotation (unreviewed entries).

Sub-pathway: S-methyl-5-thio-alpha-D-ribose 1-phosphate from S-methyl-5'-thioadenosine (phosphorylase route)
Step 1 of 1: S-methyl-5'-thioadenosine phosphorylase (EC 2.4.2.28). Genes: mtnP (RC74_02400, A0A126UXV2)
  S-methyl-5'-thioadenosine + phosphate = 5-(methylsulfanyl)-alpha-D-ribose 1-phosphate + adenine [RHEA:11852]

Pathway: L-methionine biosynthesis via salvage pathway (amino-acid biosynthesis) in Falsihalocynthiibacter arcticus.
